Glycogen metabolism in Anopheles aquasalis

Class: Glycan biosynthesis. Proteins placed by automatic annotation (unreviewed entries).

Other members. Genes: T1DSD3, T1DUA9
